L-serine biosynthesis in Psilocybe cf. subviscida

Class: Amino-acid biosynthesis. Proteins placed by automatic annotation (unreviewed entries).

Sub-pathway: L-serine from 3-phospho-D-glycerate
Step 2 of 3: phosphoserine transaminase (EC 2.6.1.52). Genes: D9619_005588 (A0A8H5FC52)
  O-phospho-L-serine + 2-oxoglutarate = 3-phosphooxypyruvate + L-glutamate [RHEA:14329]
  4-(phosphooxy)-L-threonine + 2-oxoglutarate = (R)-3-hydroxy-2-oxo-4-phosphooxybutanoate + L-glutamate [RHEA:16573]
